A KEGG organism pathway
Organism: Paracoccus stylophorae (Prokaryotes > Bacteria > Alphaproteobacteria > Paracoccus)
The steps and any description are KEGG's general ones. This genome's genes are matched to them by orthology.

Reactions
L-Methionine => S-Adenosyl-L-methionine. Orthophosphate + Diphosphate + S-Adenosyl-L-methionine <=> ATP + L-Methionine + H2O (R00177, EC 2.5.1.6). Catalysed by S-adenosylmethionine synthetase: JHW45_07480.
3-Dehydroshikimate => 3,5-Dehydroshikimate. 3-Dehydroshikimate + NADP+ <=> 3,5-Dehydroshikimate + NADPH + H+ (R12885, EC 1.1.1.25). Catalysed by shikimate dehydrogenase: JHW45_00395.

Name of this pathway: Biosynthesis of various plant secondary metabolites - Paracoccus stylophorae
KEGG pathway pstl00999
Class: Metabolism > Biosynthesis of other secondary metabolites
